Organism: Flavobacterium suncheonense GH29-5 = DSM 17707. Proteins placed by automatic annotation (unreviewed entries).

Sub-pathway: 5-aminolevulinate from L-glutamyl-tRNA(Glu)
Step 1 of 2: glutamyl-tRNA reductase (EC 1.2.1.70). Genes: hemA (Q764_12885, A0A0A2M797)
  (S)-4-amino-5-oxopentanoate + tRNA(Glu) + NADP(+) = L-glutamyl-tRNA(Glu) + NADPH + H(+) [RHEA:12344]
Step 2 of 2: glutamate-1-semialdehyde 2,1-aminomutase (EC 5.4.3.8). Genes: hemL (Q764_10610, A0A0A2MB45)
  (S)-4-amino-5-oxopentanoate = 5-aminolevulinate [RHEA:14265]

Sub-pathway: coproporphyrinogen-III from 5-aminolevulinate
Step 1 of 4: porphobilinogen synthase (EC 4.2.1.24). Genes: Q764_12855 (A0A0A2MGS6)
  2 5-aminolevulinate = porphobilinogen + 2 H2O + H(+) [RHEA:24064]
Step 4 of 4: uroporphyrinogen decarboxylase (EC 4.1.1.37). Genes: hemE (Q764_12870, A0A0A2M7Q6)
  uroporphyrinogen III + 4 H(+) = coproporphyrinogen III + 4 CO2 [RHEA:19865]

Sub-pathway: protoporphyrinogen-IX from coproporphyrinogen-III (AdoMet route)
Step 1 of 1: coproporphyrinogen dehydrogenase (EC 1.3.98.3). Genes: Q764_10250 (A0A0A2MBY6)
  coproporphyrinogen III + 2 S-adenosyl-L-methionine = protoporphyrinogen IX + 2 5'-deoxyadenosine + 2 L-methionine + 2 CO2 [RHEA:15425]

Sub-pathway: protoporphyrin-IX from protoporphyrinogen-IX
Step 1 of 1. Genes: Q764_12935 (A0A0A2MGU4)
  protoporphyrinogen IX + 3 A = protoporphyrin IX + 3 AH2 [RHEA:62000]

Pathway: protoporphyrin-IX biosynthesis (porphyrin-containing compound metabolism) in Flavobacterium suncheonense GH29-5 = DSM 17707.
